Flavone and flavonol biosynthesis - Triticum dicoccoides (wild emmer wheat)
KEGG pathway tdc00944
Organism: Triticum dicoccoides (wild emmer wheat) (Eukaryotes > Plants > Monocots > Grass family)
Projected from a reference pathway through KEGG orthologs, so not all of it need apply to this organism.
Class: Metabolism > Biosynthesis of other secondary metabolites

Flavones and flavonols (3-hydroxyflavones) are common flavonoids in the plant kingdom. They are synthesized as part of the flavonoid modification pathways in aglycone and glucoside forms.

## Reactions
Apigenin => Luteolin. Apigenin + [Reduced NADPH---hemoprotein reductase] + Oxygen <=> Luteolin + [Oxidized NADPH---hemoprotein reductase] + H2O (R06537, EC 1.14.14.81, 1.14.14.82). Catalysed by flavonoid 3'-monooxygenase: 119295285, 119319554, 119322175, 119329613, 119338089, 119349858, 119366542; flavonoid 3',5'-hydroxylase: 119288140, 119314882, 119317373, 119324785, 119324825, 119325713, 119330628, 119366002.
Kaempferol => Quercetin. Kaempferol + [Reduced NADPH---hemoprotein reductase] + Oxygen <=> Quercetin + [Oxidized NADPH---hemoprotein reductase] + H2O (R06538, EC 1.14.14.81, 1.14.14.82). Catalysed by flavonoid 3'-monooxygenase: 119295285, 119319554, 119322175, 119329613, 119338089, 119349858, 119366542; flavonoid 3',5'-hydroxylase: 119288140, 119314882, 119317373, 119324785, 119324825, 119325713, 119330628, 119366002.
Isoquercitrin => Rutin. Isoquercitrin + UDP-L-rhamnose <=> Rutin + UDP (R04900, EC 2.4.1.159). Catalysed by flavonol-3-O-glucoside L-rhamnosyltransferase: 119344919, 119362179.
Quercetin => Myricetin. Quercetin + [Reduced NADPH---hemoprotein reductase] + Oxygen <=> Myricetin + [Oxidized NADPH---hemoprotein reductase] + H2O (R10258, EC 1.14.14.81). Catalysed by flavonoid 3',5'-hydroxylase: 119288140, 119314882, 119317373, 119324785, 119324825, 119325713, 119330628, 119366002.
Kaempferol 3-O-glucoside => Kaempferol-3-O-rutinoside. Kaempferol 3-O-glucoside + UDP-L-rhamnose <=> Kaempferol-3-O-rutinoside + UDP (R12046, EC 2.4.1.159). Catalysed by flavonol-3-O-glucoside L-rhamnosyltransferase: 119344919, 119362179.

## Compounds on the reference map, across all species
Quercetin; Quercetin 3-sulfate; Quercetin 3,3'-bissulfate; Quercetin 3,4'-bissulfate; 3,7-Di-O-methylquercetin; Vitexin; Acacetin; Apigenin; Luteolin; Isovitexin; Quercitrin; Luteolin 7-O-glucuronide; Quercetin 3,3',7-trissulfate; Quercetin 3,4',7-trissulfate; Luteolin 7-O-beta-D-glucoside; Vitexin 2''-O-beta-D-glucoside; Isovitexin 2''-O-beta-D-glucoside; Chrysoeriol; 3-O-Methylquercetin; 3,7,4'-Tri-O-methylquercetin; Apigenin 7-O-beta-D-glucoside; Apigenin 7-O-[beta-D-apiosyl-(1->2)-beta-D-glucoside]; Luteolin 7-O-[beta-D-glucuronosyl-(1->2)-beta-D-glucuronide]-4'-O-beta-D-glucuronide; Malonylapiin; Isoquercitrin; Rutin; Kaempferol; Kaempferide; Myricetin; Quercetin 3-(2G-xylosylrutinoside); Syringetin; Kaempferol 3-O-glucoside; Kaempferol-3-O-galactoside; Apigenin 7-O-neohesperidoside; Vitexin 2''-O-beta-L-rhamnoside; Isoswertisin 2''-rhamnoside; Scolymoside; Luteolin 7-O-[beta-D-glucuronosyl-(1->2)-beta-D-glucuronide]; Laricitrin; Kaempferol 3-O-beta-D-glucosyl-(1->2)-beta-D-glucoside; Kaempferol 3-sophorotrioside; Kaempferol 3-O-[6-(4-coumaroyl)-beta-D-glucosyl-(1->2)-beta-D-glucosyl-(1->2)-beta-D-glucoside]; Quercetin 3-O-[beta-D-xylosyl-(1->2)-beta-D-glucoside]; Quercetin 3-O-(6-O-malonyl-beta-D-glucoside); Quercetin 3-O-beta-D-glucosyl-(1->2)-beta-D-glucoside; Quercetin 3-sophorotrioside; Kaempferol 3-O-beta-D-glucosylgalactoside; Afzelin; Quercetin 3-O-rhamnoside 7-O-glucoside; Kaempferol-3-O-rutinoside; Kaempferol 3-O-rhamnoside-7-O-glucoside

## Related pathways
Flavonoid biosynthesis
